Glycine and Serine Metabolism in Aminobacterium colombiense DSM 12261
Subsystem of EMBL GEMs Aminobacterium colombiense DSM 12261, a genome-scale metabolic model of Aminobacterium colombiense DSM 12261. It holds 6 reactions and 9 genes.
The model file names no subsystems; reactions are grouped by the subsystem or pathway that their identifiers have in BiGG, VMH, KEGG or MetaCyc, so a group may be only a fragment of its pathway.

1. Alanine glyoxylate aminotransferase  irreversible (AGTi), EC 2.6.1.44
   L-Alanine + Glyoxylate <-> Glycine + Pyruvate  (cytosol)
   Genes: AMICO_RS09350 [WP_013049212_1]

2. Glycine hydroxymethyltransferase, reversible (GHMT2r), EC 2.1.2.1
   L-Serine + 5,6,7,8-Tetrahydrofolate <-> Glycine + H2O + 5,10-Methylenetetrahydrofolate  (cytosol)
   Genes: AMICO_RS00955 [WP_013047610_1] or AMICO_RS09085 [WP_013049160_1] or WP_083775824.1

3. Glycine C-acetyltransferase (GLYAT), EC 2.3.1.37
   Acetyl-CoA + Glycine <-> L-2-Amino-3-oxobutanoate + Coenzyme A  (cytosol)
   Genes: AMICO_RS09090 [WP_013049161_1]

4. Glycerate kinase (GLYCK2), EC 2.7.1.31
   ATP + (R)-Glycerate -> D-Glycerate 2-phosphate + ADP + H+  (cytosol)
   Genes: AMICO_RS06315 [WP_013048623_1]

5. D-serine deaminase (SERD_D), EC 4.3.1.18
   D-Serine -> Ammonium + Pyruvate  (cytosol)
   Genes: AMICO_RS04680 [WP_013048309_1]

6. L-serine deaminase (SERD_L), EC 4.3.1.19
   L-Serine -> Ammonium + Pyruvate  (cytosol)
   Genes: AMICO_RS04680 [WP_013048309_1] or (sdaAB [WP_013047491_1] and sdaAA [WP_013048306_1])

Genes: AMICO_RS09350, AMICO_RS00955, AMICO_RS09085, WP_083775824.1, AMICO_RS09090, AMICO_RS06315, AMICO_RS04680, sdaAB, sdaAA